L-arginine biosynthesis in Luteimonas gilva

Class: Amino-acid biosynthesis. Proteins placed by automatic annotation (unreviewed entries).

Sub-pathway: N(2)-acetyl-L-ornithine from L-glutamate
Step 2 of 4: acetylglutamate kinase (EC 2.7.2.8). Genes: FCE95_01485 (A0A4U5JWB9)
  N-acetyl-L-glutamate + ATP = N-acetyl-L-glutamyl 5-phosphate + ADP [RHEA:14629]
Step 3 of 4: N-acetyl-gamma-glutamyl-phosphate reductase (EC 1.2.1.38). Genes: argC (FCE95_01495, A0A4U5JT60)
  N-acetyl-L-glutamate 5-semialdehyde + phosphate + NADP(+) = N-acetyl-L-glutamyl 5-phosphate + NADPH + H(+) [RHEA:21588]
Step 4 of 4: acetylornithine transaminase (EC 2.6.1.11). Genes: argD (FCE95_11360, A0A4U5JNG4)
  N(2)-acetyl-L-ornithine + 2-oxoglutarate = N-acetyl-L-glutamate 5-semialdehyde + L-glutamate [RHEA:18049]

Sub-pathway: carbamoyl phosphate from bicarbonate
Step 1 of 1: carbamoyl-phosphate synthase (glutamine-hydrolyzing) (EC 6.3.5.5). Genes: carA (FCE95_02725, A0A4U5JX33)
  hydrogencarbonate + L-glutamine + 2 ATP + H2O = carbamoyl phosphate + L-glutamate + 2 ADP + phosphate + 2 H(+) [RHEA:18633]
  L-glutamine + H2O = L-glutamate + NH4(+) [RHEA:15889]
Step 1 of 1: carbamoyl-phosphate synthase (glutamine-hydrolyzing) (EC 6.3.5.5); carbamoyl-phosphate synthase (ammonia) (EC 6.3.4.16). Genes: carB (FCE95_02740, A0A4V5ZQJ3)
  hydrogencarbonate + L-glutamine + 2 ATP + H2O = carbamoyl phosphate + L-glutamate + 2 ADP + phosphate + 2 H(+) [RHEA:18633]
  hydrogencarbonate + NH4(+) + 2 ATP = carbamoyl phosphate + 2 ADP + phosphate + 2 H(+) [RHEA:18029]

Sub-pathway: L-arginine from L-ornithine and carbamoyl phosphate
Step 3 of 3: argininosuccinate lyase (EC 4.3.2.1). Genes: FCE95_01500 (A0A4U5JWH9)
  2-(N(omega)-L-arginino)succinate = fumarate + L-arginine [RHEA:24020]

Not placed at a step:
Member: N-acetylornithine carbamoyltransferase (EC 2.1.3.9). Genes: argF' (FCE95_01470, A0A4U5JU24)
  N(2)-acetyl-L-ornithine + carbamoyl phosphate = N(2)-acetyl-L-citrulline + phosphate + H(+) [RHEA:18609]
Member. Genes: argE' (FCE95_01480, A0A4U5JXR7)
  N(2)-acetyl-L-citrulline + H2O = L-citrulline + acetate [RHEA:61092]
Other members. Genes: FCE95_01475 (A0A4U5JVC7)
